# Glyoxylate and dicarboxylate metabolism - Empedobacter brevis
KEGG pathway ebv00630
Organism: Empedobacter brevis (Prokaryotes > Bacteria > Bacteroidota > Empedobacter)
Projected from a reference pathway through KEGG orthologs, so not all of it need apply to this organism.
Class: Metabolism > Carbohydrate metabolism

Glyoxylate cycle (module M00012, partly present)
1. Acetyl-CoA + Oxaloacetate <=> Citrate. Citrate + CoA <=> Acetyl-CoA + H2O + Oxaloacetate (R00351, EC 2.3.3.1). Catalysed by citrate synthase: F0358_01065.
2. Citrate <=> cis-Aconitate. Citrate <=> cis-Aconitate + H2O (R01325, EC 4.2.1.3). Catalysed by aconitate hydratase 2 / 2-methylisocitrate dehydratase: F0358_03580; aconitate hydratase A / 2-methylisocitrate dehydratase: F0358_03575.
3. cis-Aconitate <=> Isocitrate. Isocitrate <=> cis-Aconitate + H2O (R01900, EC 4.2.1.3). Catalysed by aconitate hydratase 2 / 2-methylisocitrate dehydratase: F0358_03580; aconitate hydratase A / 2-methylisocitrate dehydratase: F0358_03575.
4. Isocitrate => Glyoxylate. Isocitrate <=> Succinate + Glyoxylate (R00479, EC 4.1.3.1). Catalysed by isocitrate/methylisocitrate lyase: aceA (F0358_10885).
5. Acetyl-CoA + Glyoxylate <=> (S)-Malate. (S)-Malate + CoA <=> Acetyl-CoA + H2O + Glyoxylate (R00472, EC 2.3.3.9). Catalysed by malate synthase: aceB (F0358_10890).
6. (S)-Malate <=> Oxaloacetate. Reaction R00342. No gene is listed for this step.

Propanoyl-CoA metabolism, propanoyl-CoA => succinyl-CoA (module M00741, partly present)
1. Propanoyl-CoA => (S)-Methylmalonyl-CoA. Reaction R01859. No gene is listed for this step.
2. (S)-Methylmalonyl-CoA => (R)-Methylmalonyl-CoA. (R)-Methylmalonyl-CoA <=> (S)-Methylmalonyl-CoA (R02765, EC 5.1.99.1). Catalysed by methylmalonyl-CoA/ethylmalonyl-CoA epimerase: mce (F0358_00445).
3. (R)-Methylmalonyl-CoA <=> Succinyl-CoA (R00833, EC 5.4.99.2). Catalysed by methylmalonyl-CoA mutase: scpA (F0358_03770), F0358_16215.

Further reactions
- Acetyl-CoA => Acetoacetyl-CoA. 2 Acetyl-CoA <=> CoA + Acetoacetyl-CoA (R00238, EC 2.3.1.9). Catalysed by acetyl-CoA C-acetyltransferase: F0358_16930.
- (2S)-Ethylmalonyl-CoA <=> (2R)-Ethylmalonyl-CoA (R09979, EC 5.1.99.1). Catalysed by methylmalonyl-CoA/ethylmalonyl-CoA epimerase: mce.
- Hydrogen peroxide => Oxygen. 2 Hydrogen peroxide <=> Oxygen + 2 H2O (R00009, EC 1.11.1.6). Catalysed by catalase: F0358_12405, F0358_15075.
- Glycine => L-Serine. 5,10-Methylenetetrahydrofolate + Glycine + H2O <=> Tetrahydrofolate + L-Serine (R00945, EC 2.1.2.1). Catalysed by glycine hydroxymethyltransferase: F0358_06730.
- Hydroxypyruvate => D-Glycerate. D-Glycerate + NAD+ <=> Hydroxypyruvate + NADH + H+ (R01388, EC 1.1.1.81). Catalysed by glyoxylate/hydroxypyruvate reductase: F0358_10425.
- Hydroxypyruvate => D-Glycerate. D-Glycerate + NADP+ <=> Hydroxypyruvate + NADPH + H+ (R01392, EC 1.1.1.79, 1.1.1.81). Catalysed by glyoxylate/hydroxypyruvate reductase: F0358_10425.
- Glycine => Ammonia. Glycine + Tetrahydrofolate + NAD+ <=> 5,10-Methylenetetrahydrofolate + Ammonia + CO2 + NADH + H+ (R01221, EC 1.4.1.27). Catalysed by glycine cleavage system P protein (glycine dehydrogenase): gcvP (F0358_01015); dihydrolipoyl dehydrogenase: lpdA (F0358_11940), lpdA (F0358_14350); glycine cleavage system T protein (aminomethyltransferase): gcvT (F0358_08075); glycine cleavage system H protein: gcvH (F0358_06505).
- Glycolate <=> Glyoxylate. Glycolate + NADP+ <=> Glyoxylate + NADPH + H+ (R00465, EC 1.1.1.79). Catalysed by glyoxylate/hydroxypyruvate reductase: F0358_10425.
- L-Glutamate => L-Glutamine. ATP + L-Glutamate + Ammonia <=> ADP + Orthophosphate + L-Glutamine (R00253, EC 6.3.1.2). Catalysed by glutamine synthetase: F0358_07735.
- Acetate => Acetyl-CoA. ATP + Acetate + CoA <=> AMP + Diphosphate + Acetyl-CoA (R00235, EC 6.2.1.1). Catalysed by acetyl-CoA synthetase: acs (F0358_08620).

Compounds on the reference map, across all species
Oxygen; CO2; Ammonia; Pyruvate; Acetyl-CoA; L-Glutamate; 2-Oxoglutarate; Hydrogen peroxide; Acetate; Oxaloacetate; Glycine; Succinate; Glyoxylate; Formate; L-Glutamine; L-Serine; Succinyl-CoA; Propanoyl-CoA; Glycerone phosphate; Butanoyl-CoA; (S)-Malate; Citrate; Glycolate; Hydroxypyruvate; 3-Phospho-D-glycerate; Oxalate; D-Glycerate; Glycolaldehyde; Isocitrate; Oxalyl-CoA; Acetoacetyl-CoA; cis-Aconitate; meso-Tartaric acid; 2-Phospho-D-glycerate; (S)-Methylmalonyl-CoA; Formyl-CoA; Crotonoyl-CoA; Pentanoyl-CoA; (R,R)-Tartaric acid; Dihydroxyfumarate; 2-Phosphoglycolate; 4-Hydroxy-2-oxoglutarate; 2-Hydroxy-3-oxopropanoate; D-Ribulose 1,5-bisphosphate; (R)-Methylmalonyl-CoA; Ethylene glycol; Mesaconate; 3-Ethylmalate; 3-Oxalomalate; 3-Propylmalate; Formyl phosphate; 2-Hydroxy-3-oxoadipate; 2-Hydroxy-3-oxosuccinate; trans-2,3-Epoxysuccinate; (R)-3-Hydroxybutanoyl-CoA; L-threo-3-Methylaspartate; L-Malyl-CoA; L-erythro-3-Methylmalyl-CoA; 2-Methylfumaryl-CoA; N-Formylderivatives; (2S)-Ethylmalonyl-CoA; (2S)-Methylsuccinyl-CoA; (2R)-Ethylmalonyl-CoA; D-Ribulose 1-phosphate

Modules complete in this genome
- Glycine cleavage system (M00621)

Related pathways
- Glycolysis / Gluconeogenesis; Citrate cycle (TCA cycle); Pentose phosphate pathway; Ascorbate and aldarate metabolism; Fatty acid degradation; Purine metabolism; Alanine, aspartate and glutamate metabolism; Glycine, serine and threonine metabolism; Pyruvate metabolism; Carbon fixation by Calvin cycle; Vitamin B6 metabolism; Nitrogen metabolism
